MapMan bin: Protein biosynthesis > organelle machinery > mitochondrial ribosome > small ribosomal subunit proteome > component mtRPS13 or psRPS13
Species: Elaeis guineensis
Database: MapMan bin assignment (PLAZA 5.0)
Identifier: 17.7.1.2.11
Parent bin: Protein biosynthesis > organelle machinery > mitochondrial ribosome > small ribosomal subunit proteome

Genes assigned to this bin (3):
- p5.00_sc00001_p0842
- p5.00_sc00337_p0004
- p5.00_sc00402_p0008
